Terpenoid backbone biosynthesis - Streptococcus sanguinis
KEGG pathway ssa00900
Organism: Streptococcus sanguinis (Prokaryotes > Bacteria > Bacilli > Streptococcus)
The steps and any description are KEGG's general ones. This genome's genes are matched to them by orthology.
Class: Metabolism > Metabolism of terpenoids and polyketides

Terpenoids, also known as isoprenoids, are a large class of natural products consisting of isoprene (C5) units. There are two biosynthetic pathways, the mevalonate pathway and the non-mevalonate pathway or the MEP/DOXP pathway, for the terpenoid building blocks: isopentenyl diphosphate (IPP) and dimethylallyl diphosphate (DMAPP). The action of prenyltransferases then generates higher-order building blocks: geranyl diphosphate (GPP), farsenyl diphosphate (FPP), and geranylgeranyl diphosphate (GGPP), which are the precursors of monoterpenoids (C10), sesquiterpenoids (C15), and diterpenoids (C20), respectively. Condensation of these building blocks gives rise to the precursors of sterols (C30) and carotenoids (C40). The MEP/DOXP pathway is absent in higher animals and fungi, but in green plants the MEP/DOXP and mevalonate pathways co-exist in separate cellular compartments. The MEP/DOXP pathway, operating in the plastids, is responsible for the formation of essential oil monoterpenes and linalyl acetate, some sesquiterpenes, diterpenes, and carotenoids and phytol. The mevalonate pathway, operating in the cytosol, gives rise to triterpenes, sterols, and most sesquiterpenes.

## C10-C20 isoprenoid biosynthesis, bacteria (module M00364, complete in this genome)
1. Dimethylallyl diphosphate + Isopentenyl diphosphate => Geranyl diphosphate. Dimethylallyl diphosphate + Isopentenyl diphosphate <=> Diphosphate + Geranyl diphosphate (R01658, EC 2.5.1.1). Catalysed by geranylgeranyl diphosphate synthase, type II: ispA (SSA_0676).
2. Geranyl diphosphate + Isopentenyl diphosphate => trans,trans-Farnesyl diphosphate. Geranyl diphosphate + Isopentenyl diphosphate <=> Diphosphate + trans,trans-Farnesyl diphosphate (R02003, EC 2.5.1.10). Catalysed by geranylgeranyl diphosphate synthase, type II: ispA.
3. trans,trans-Farnesyl diphosphate + Isopentenyl diphosphate => Geranylgeranyl diphosphate. trans,trans-Farnesyl diphosphate + Isopentenyl diphosphate <=> Diphosphate + Geranylgeranyl diphosphate (R02061, EC 2.5.1.29). Catalysed by geranylgeranyl diphosphate synthase, type II: ispA.

## C5 isoprenoid biosynthesis, mevalonate pathway (module M00095, partly present)
1. Acetyl-CoA <=> Acetoacetyl-CoA. Reaction R00238. No gene is listed for this step.
2. Acetoacetyl-CoA + Acetyl-CoA => (S)-3-Hydroxy-3-methylglutaryl-CoA. (S)-3-Hydroxy-3-methylglutaryl-CoA + CoA <=> Acetyl-CoA + H2O + Acetoacetyl-CoA (R01978, EC 2.3.3.10). Catalysed by hydroxymethylglutaryl-CoA synthase: mvaS (SSA_0338).
3. (S)-3-Hydroxy-3-methylglutaryl-CoA => (R)-Mevalonate. Reaction R02082. No gene is listed for this step.
4. (R)-Mevalonate => (R)-5-Phosphomevalonate. ATP + (R)-Mevalonate <=> ADP + (R)-5-Phosphomevalonate (R02245, EC 2.7.1.36). Catalysed by mevalonate kinase: mvaK1 (SSA_0333).
5. (R)-5-Phosphomevalonate => (R)-5-Diphosphomevalonate. ATP + (R)-5-Phosphomevalonate <=> ADP + (R)-5-Diphosphomevalonate (R03245, EC 2.7.4.2). Catalysed by phosphomevalonate kinase: mvaK2 (SSA_0335).
6. (R)-5-Diphosphomevalonate => Isopentenyl diphosphate. ATP + (R)-5-Diphosphomevalonate <=> ADP + Orthophosphate + Isopentenyl diphosphate + CO2 (R01121, EC 4.1.1.33). Catalysed by diphosphomevalonate decarboxylase: mvaD (SSA_0334).
7. Isopentenyl diphosphate <=> Dimethylallyl diphosphate (R01123, EC 5.3.3.2). Catalysed by isopentenyl-diphosphate Delta-isomerase: SSA_0336.

## Further reactions
  (S)-3-Hydroxy-3-methylglutaryl-CoA <=> (R)-Mevalonate. (R)-Mevalonate + CoA + 2 NAD+ <=> (S)-3-Hydroxy-3-methylglutaryl-CoA + 2 NADH + 2 H+ (R02081, EC 1.1.1.88). Catalysed by hydroxymethylglutaryl-CoA reductase: mvaA (SSA_0337).
  trans,trans-Farnesyl diphosphate => di-trans,poly-cis-Undecaprenyl diphosphate. trans,trans-Farnesyl diphosphate + 8 Isopentenyl diphosphate <=> di-trans,poly-cis-Undecaprenyl diphosphate + 8 Diphosphate (R06447, EC 2.5.1.31). Catalysed by undecaprenyl diphosphate synthase: uppS (SSA_2073).

## Modules complete in this genome
  C10-C20 isoprenoid biosynthesis, bacteria (M00364)
